S-adenosyl-L-methionine biosynthesis in Aquicella siphonis

Class: Amino-acid biosynthesis. Proteins placed by automatic annotation (unreviewed entries).

Sub-pathway: S-adenosyl-L-methionine from L-methionine
Step 1 of 1: methionine adenosyltransferase (EC 2.5.1.6). Genes: metK (AQUSIP_21470, A0A5E4PID2)
  L-methionine + ATP + H2O = S-adenosyl-L-methionine + phosphate + diphosphate [RHEA:21080]
